vitamin E biosynthesis (tocopherols)

Organism: Prunus persica
Source: PpersicaCyc enzyme list, placed on PMN pathways by enzyme name (computationally predicted pathway/genome database)

Steps:
1. 3-(4-hydroxyphenyl)pyruvate + dioxygen => CO2 + homogentisate (EC 1.13.11.27; 4-HYDROXYPHENYLPYRUVATE-DIOXYGENASE-RXN)
   enzyme: 4-hydroxyphenylpyruvate dioxygenase, encoded by Prupe.3G177700
2. H+ + homogentisate + phytyl diphosphate => 2-methyl-6-phytyl-1,4-benzoquinol + CO2 + diphosphate (EC 2.5.1.115; RXN-2541)
   enzyme: homogentisate phytyltransferase, encoded by Prupe.1G082500, Prupe.7G086500
3. S-adenosyl-L-methionine + 2-methyl-6-phytyl-1,4-benzoquinol => H+ + 2,3-dimethyl-6-phytyl-1,4-benzoquinol + S-adenosyl-L-homocysteine (EC 2.1.1.295; RXN-2542)
   enzyme: 2-methyl-6-phytyl-1,4-benzoquinone methyltransferase, encoded by Prupe.1G023700, Prupe.8G233800
4. 2,3-dimethyl-6-phytyl-1,4-benzoquinol => γ-tocopherol (EC 5.5.1.24; RXN-2543)
   enzyme: gamma-tocopherol cyclase, encoded by Prupe.1G450300
5. S-adenosyl-L-methionine + γ-tocopherol => H+ + S-adenosyl-L-homocysteine + α-tocopherol (EC 2.1.1.95; TOCOPHEROL-O-METHYLTRANSFERASE-RXN)
   enzyme: gamma-tocopherol methyltransferase, encoded by Prupe.5G192000, Prupe.7G118300
6. 2-methyl-6-phytyl-1,4-benzoquinol => δ-tocopherol (EC 5.5.1.24; RXN-2561)
   enzyme: delta-tocopherol cyclase, encoded by Prupe.1G450300
   follows step 2
7. S-adenosyl-L-methionine + δ-tocopherol => H+ + β-tocopherol + S-adenosyl-L-homocysteine (EC 2.1.1.95; RXN-2562)
   enzyme: delta-tocopherol methyltransferase, encoded by Prupe.5G192000, Prupe.7G118300

Genes (8): Prupe.3G177700, Prupe.1G082500, Prupe.7G086500, Prupe.1G023700, Prupe.8G233800, Prupe.1G450300, Prupe.5G192000, Prupe.7G118300

Identifier: PWY-1422
Synonyms: tocopherol biosynthesis
Pathway class: Vitamin Biosynthesis; Quinol and Quinone Biosynthesis
Evidence in the reference record: computational

Summary (from the reference record of this pathway):
Vitamin E refers to a collection of tocopherols including alpha-, beta-, gamma-, and delta-tocopherols which differ only in the number and position of methyl groups on the chromanol ring. Tocopherols are essential dietary components for humans and animals and act primarily as antioxidants. As for plants, they are proposed to be involved in the protection of chloroplast lipids and chlorophylls against oxidative damages. Alpha-tocopherol has been shown with the highest vitamin E activity. Tocopherols are synthesized only by photosynthetic organisms. Genes of all the pathway enzymes have been cloned from Arabidopsis.
